EMBL GEMs Actinopolymorpha singaporensis DSM 22024: Glycolysis / Gluconeogenesis
Organism: Actinopolymorpha singaporensis DSM 22024
22 reactions and 39 genes.
The model file names no subsystems; reactions are grouped by the subsystem or pathway that their identifiers have in BiGG, VMH, KEGG or MetaCyc, so a group may be only a fragment of its pathway.

reaction | equation | compartment | EC | gene rule | PMID
Alcohol dehydrogenase (ethanol, NADP) | Ethanol + NADP+ <=> Acetaldehyde + H+ + NADPH | cytosol | 1.1.1.1, 1.1.1.184, 1.1.1.2 | WP_092654999.1 or WP_092655051.1 | -
Enolase | D-Glycerate 2-phosphate <=> H2O + Phosphoenolpyruvate | cytosol | 4.2.1.11 | WP_092649366.1 or WP_092655705.1 | -
Pyruvate kinase | ADP + H+ + Phosphoenolpyruvate => ATP + Pyruvate | cytosol | 2.7.1.40 | WP_092655780.1 or WP_092658002.1 | -
L-lactate dehydrogenase | L-Lactate + NAD+ <=> H+ + NADH + Pyruvate | cytosol | 1.1.1.27 | WP_092654818.1 or WP_092658211.1 | -
Pyruvate dehydrogenase | CoA + NAD+ + Pyruvate => Acetyl-CoA + CO2 + NADH | cytosol | 2.3.1.12 | WP_092652131.1 and WP_092655504.1 and WP_092655939.1 | -
Phosphoenolpyruvate synthase | ATP + H2O + Pyruvate => AMP + 2 H+ + Phosphoenolpyruvate + Phosphate | cytosol | 2.7.9.2 | WP_092652575.1 or WP_092655395.1 | -
Fructose-bisphosphate aldolase | D-Fructose 1,6-bisphosphate <=> Dihydroxyacetone phosphate + Glyceraldehyde 3-phosphate | cytosol | 4.1.2.13 | WP_092649849.1 or WP_092650205.1 or WP_092655314.1 | -
Triose-phosphate isomerase | Dihydroxyacetone phosphate <=> Glyceraldehyde 3-phosphate | cytosol | 5.3.1.1 | WP_092655596.1 | -
Glyceraldehyde-3-phosphate dehydrogenase | Glyceraldehyde 3-phosphate + NAD+ + Phosphate <=> 3-Phospho-D-glyceroyl phosphate + H+ + NADH | cytosol | 1.2.1.59 | WP_092655597.1 | -
Phosphoglycerate kinase | 3-Phospho-D-glycerate + ATP <=> 3-Phospho-D-glyceroyl phosphate + ADP | cytosol | 2.7.2.3 | WP_092658048.1 | -
Fructose-bisphosphatase | D-Fructose 1,6-bisphosphate + H2O => D-Fructose 6-phosphate + Phosphate | cytosol | 3.1.3.11 | WP_092656943.1 or WP_092658438.1 | -
Glucose 6 phosphate isomerase | Beta D glucose 6 phosphate <=> D-Fructose 6-phosphate | cytosol | 5.3.1.9 | WP_092656018.1 | -
Glucose-6-phosphate isomerase | D-Glucose 6-phosphate <=> D-Fructose 6-phosphate | cytosol | 5.3.1.9 | WP_092656018.1 | -
Glycine-cleavage complex | NAD+ + Dihydrolipolprotein => H+ + NADH + Lipoylprotein | cytosol | 1.8.1.4 | WP_092654035.1 and WP_092657358.1 | -
Hexokinase (D-glucose:ATP) | ATP + D-Glucose => ADP + D-Glucose 6-phosphate + H+ | cytosol | 2.7.1.2 | WP_092650853.1 or WP_092655893.1 or WP_092656865.1 or WP_092658178.1 | -
PEPCK re | GTP + Oxaloacetate => CO2 + GDP + Phosphoenolpyruvate | cytosol | 4.1.1.32 | WP_092650501.1 | -
Phosphoglycerate mutase | D-Glycerate 2-phosphate <=> 3-Phospho-D-glycerate | cytosol | 5.4.2.12 | WP_092650128.1 or WP_092655665.1 or WP_092656326.1 or WP_092656408.1 or WP_092657159.1 | -
1,4-alpha-glucan branching enzyme (glycogen -> bglycogen) | Glycogen => Branching glycogen | cytosol | 2.4.1.18 | WP_092658363.1 | -
Glycogen debranching enzyme (bglycogen -> glycogen) | Branching glycogen => Glycogen | cytosol | 2.4.1.18 | WP_092655152.1 | -
Glycogen phosphorylase | Glycogen + Phosphate => D-Glucose 1-phosphate | cytosol | - | WP_092656370.1 or WP_092658363.1 | -
Glucose-1-phosphate adenylyltransferase | ATP + D-Glucose 1-phosphate + H+ => ADPglucose + Diphosphate | cytosol | 2.7.7.27 | WP_092651541.1 or WP_092656711.1 | -
Glycogen synthase (ADPGlc) | ADPglucose => ADP + Glycogen + H+ | cytosol | 2.4.1.21 | - | -